Subunit: DPM1
Organism: Homo sapiens

Predicted complexes listed under this subunit:
1. DPM1, UQCC3 [hu.MAP3]